Organism: Stakelama sediminis. Proteins placed by automatic annotation (unreviewed entries).

Sub-pathway: acetoacetate and fumarate from L-phenylalanine
Step 1 of 6: phenylalanine 4-monooxygenase (EC 1.14.16.1). Genes: FHR23_002521 (A0A840Z0Z7)
  (6R)-L-erythro-5,6,7,8-tetrahydrobiopterin + L-phenylalanine + O2 = (4aS,6R)-4a-hydroxy-L-erythro-5,6,7,8-tetrahydrobiopterin + L-tyrosine [RHEA:20273]

Pathway: L-phenylalanine degradation (amino-acid degradation) in Stakelama sediminis.
